Organism: Solanum lycopersicum
Source: MapMan bin assignment (MapMan store resource 539)

Genes assigned to this bin (3):
- LOC101247663 (pentatricopeptide repeat-containing protein At2g20540)
- LOC101263897 (pentatricopeptide repeat-containing protein At5g08305)
- Solyc11g064750

MapMan bin: RNA processing > organelle machinery > RNA modification > C-to-U RNA editing > PPR-type RNA editing factor activities > RNA editing factor (MEF37)
Identifier: 16.6.2.2.4.21
Parent bin: RNA processing > organelle machinery > RNA modification > C-to-U RNA editing > PPR-type RNA editing factor activities
